# Dca72 targets

Organism: Dianthus caryophyllus
Source: PlantRegMap
Method: promoter scan with the factor's binding motif, no further support

Genes with the motif in their promoter (1182):
Dca10105, Dca10191, Dca10200, Dca10246, Dca1034, Dca10343, Dca10430, Dca10510, Dca10542, Dca1059, Dca10608, Dca10733, Dca10853, Dca10865, Dca10927, Dca11013, Dca11027, Dca11145, Dca112, Dca11233, Dca11240, Dca11346, Dca11439, Dca11445, Dca11568,
Dca11602, Dca11632, Dca11636, Dca11685, Dca11739, Dca11763, Dca11820, Dca11870, Dca11876, Dca12028, Dca12115, Dca12118, Dca12173, Dca12252, Dca12254, Dca12255, Dca12318, Dca12320, Dca12333, Dca12366, Dca12405, Dca12507, Dca12596, Dca12611, Dca12639,
Dca12654, Dca12701, Dca12720, Dca12762, Dca12952, Dca12967, Dca13001, Dca13074, Dca13110, Dca1317, Dca1324, Dca13518, Dca13570, Dca13692, Dca13847, Dca13879, Dca13958, Dca14100, Dca14217, Dca14300, Dca14336, Dca14337, Dca14355, Dca14622, Dca14646,
Dca14650, Dca14657, Dca14693, Dca14749, Dca14777, Dca14780, Dca1479, Dca14827, Dca14850, Dca14993, Dca15011, Dca15080, Dca15282, Dca15287, Dca15385, Dca1542, Dca15599, Dca15775, Dca1583, Dca15870, Dca15899, Dca16047, Dca16132, Dca16138, Dca16153,
Dca16212, Dca16216, Dca1623, Dca16300, Dca16408, Dca16473, Dca16538, Dca16544, Dca16650, Dca16651, Dca1666, Dca16672, Dca16815, Dca1682, Dca16828, Dca16861, Dca16926, Dca17044, Dca17061, Dca17064, Dca17117, Dca17191, Dca17217, Dca17259, Dca17267,
Dca17276, Dca17277, Dca17348, Dca17363, Dca17375, Dca17527, Dca1760, Dca17612, Dca17613, Dca17730, Dca17785, Dca179, Dca18007, Dca18009, Dca18059, Dca18063, Dca18075, Dca18079, Dca18194, Dca18195, Dca18215, Dca18233, Dca18255, Dca18256, Dca18262,
Dca18362, Dca18391, Dca18449, Dca18461, Dca18484, Dca1850, Dca18514, Dca18530, Dca1854, Dca18717, Dca18803, Dca18828, Dca18857, Dca18926, Dca18943, Dca1900, Dca19063, Dca19105, Dca19133, Dca19152, Dca19156, Dca19171, Dca19271, Dca19276, Dca19308,
Dca19441, Dca19563, Dca19603, Dca1961, Dca19611, Dca19737, Dca19789, Dca19893, Dca20259, Dca2033, Dca20342, Dca20390, Dca20434, Dca20499, Dca20553, Dca20597, Dca206, Dca20606, Dca20630, Dca20666, Dca207, Dca2079, Dca20803, Dca20883, Dca20960,
Dca21008, Dca21195, Dca21212, Dca21230, Dca21258, Dca21261, Dca21311, Dca21354, Dca21460, Dca21488, Dca21513, Dca21536, Dca21582, Dca21583, Dca21606, Dca21633, Dca21691, Dca21833, Dca21837, Dca21845, Dca21891, Dca21893, Dca21926, Dca22030, Dca22052,
Dca22084, Dca22100, Dca2216, Dca22162, Dca22311, Dca22327, Dca22334, Dca22354, Dca22360, Dca22401, Dca22447, Dca22450, Dca22562, Dca22615, Dca22647, Dca22761, Dca2277, Dca2278, Dca22794, Dca22807, Dca22835, Dca22860, Dca22865, Dca22868, Dca22898,
Dca2291, Dca22996, Dca23031, Dca23051, Dca23072, Dca23116, Dca23189, Dca23368, Dca23419, Dca23452, Dca23484, Dca23496, Dca23510, Dca23610, Dca23633, Dca23725, Dca23731, Dca23740, Dca23831, Dca23889, Dca24033, Dca24088, Dca24148, Dca24205, Dca24240,
Dca24307, Dca2432, Dca24323, Dca24326, Dca24402, Dca24431, Dca24443, Dca24587, Dca24591, Dca24642, Dca24667, Dca24685, Dca24695, Dca24776, Dca24836, Dca24916, Dca24951, Dca24980, Dca2499, Dca25009, Dca25111, Dca25127, Dca25142, Dca25213, Dca25247,
Dca25298, Dca25307, Dca25429, Dca255, Dca25502, Dca25503, Dca25512, Dca25598, Dca25675, Dca25678, Dca25679, Dca25741, Dca25782, Dca25787, Dca25833, Dca25845, Dca2589, Dca2590, Dca25939, Dca26116, Dca26117, Dca26246, Dca26270, Dca26297, Dca26305,
Dca26314, Dca26489, Dca26496, Dca26563, Dca26574, Dca2662, Dca26650, Dca26665, Dca26671, Dca26985, Dca26995, Dca27050, Dca27062, Dca27130, Dca2732, Dca27410, Dca27425, Dca27478, Dca27483, Dca27503, Dca27544, Dca27553, Dca27565, Dca27576, Dca27609,
Dca27617, Dca27656, Dca27734, Dca27794, Dca27821, Dca27865, Dca27932, Dca27960, Dca27970, Dca28001, Dca28079, Dca28085, Dca28094, Dca28095, Dca28132, Dca28144, Dca282, Dca28209, Dca2825, Dca28297, Dca28303, Dca28322, Dca28403, Dca28497, Dca28572,
Dca28638, Dca28643, Dca2865, Dca28743, Dca28746, Dca28764, Dca28782, Dca28843, Dca28895, Dca2892, Dca28953, Dca28955, Dca28965, Dca29039, Dca29109, Dca29222, Dca29265, Dca29319, Dca29344, Dca29362, Dca29363, Dca29371, Dca29375, Dca29398, Dca29407,
Dca29410, Dca2943, Dca29537, Dca29597, Dca29758, Dca29826, Dca29864, Dca29929, Dca29945, Dca29947, Dca30029, Dca30079, Dca30082, Dca30089, Dca30110, Dca30154, Dca30179, Dca30205, Dca30335, Dca30364, Dca30448, Dca30454, Dca30465, Dca30488, Dca30514,
Dca30524, Dca30540, Dca30593, Dca3064, Dca30649, Dca30666, Dca3070, Dca30722, Dca30811, Dca30837, Dca30974, Dca3099, Dca30994, Dca3104, Dca31061, Dca31099, Dca31151, Dca31196, Dca31233, Dca3125, Dca3128, Dca31330, Dca31478, Dca31554, Dca31568,
Dca31604, Dca31640, Dca31697, Dca31703, Dca3171, Dca31744, Dca31773, Dca31788, Dca31871, Dca31957, Dca31960, Dca32040, Dca32263, Dca32274, Dca32280, Dca32349, Dca32437, Dca32489, Dca32510, Dca32544, Dca32563, Dca32576, Dca32589, Dca32662, Dca32674,
Dca32703, Dca32707, Dca32796, Dca32823, Dca32875, Dca32893, Dca33047, Dca3310, Dca33158, Dca3318, Dca33207, Dca33273, Dca33293, Dca33317, Dca33526, Dca33527, Dca33548, Dca33575, Dca33630, Dca33632, Dca33776, Dca33804, Dca33810, Dca33846, Dca33889,
Dca33932, Dca33992, Dca34006, Dca34043, Dca34055, Dca34060, Dca34163, Dca34201, Dca34255, Dca34300, Dca34498, Dca34525, Dca34526, Dca34531, Dca34624, Dca34647, Dca34794, Dca34823, Dca34826, Dca34926, Dca34949, Dca34967, Dca34993, Dca35, Dca35078,
Dca35150, Dca35170, Dca35178, Dca35188, Dca35221, Dca35341, Dca3539, Dca35404, Dca35542, Dca35548, Dca35630, Dca35664, Dca35694, Dca35697, Dca35732, Dca35743, Dca35816, Dca35833, Dca3586, Dca35875, Dca35881, Dca35896, Dca35979, Dca36010, Dca36092,
Dca3610, Dca36240, Dca36242, Dca36252, Dca36313, Dca36327, Dca36380, Dca36398, Dca36438, Dca36508, Dca36653, Dca36662, Dca36696, Dca36704, Dca36799, Dca3685, Dca36856, Dca36909, Dca37093, Dca37141, Dca37281, Dca3737, Dca37375, Dca37406, Dca37483,
Dca37513, Dca37530, Dca37599, Dca37601, Dca37709, Dca37788, Dca37847, Dca37927, Dca37969, Dca3814, Dca38161, Dca38205, Dca38215, Dca38222, Dca38338, Dca3837, Dca38372, Dca38511, Dca38587, Dca38588, Dca38589, Dca3865, Dca38672, Dca38726, Dca38727,
Dca38812, Dca38840, Dca38843, Dca38858, Dca38864, Dca38880, Dca38891, Dca38918, Dca38960, Dca38970, Dca38977, Dca38983, Dca39020, Dca39115, Dca39257, Dca39311, Dca39361, Dca39375, Dca39412, Dca39562, Dca39707, Dca39716, Dca39717, Dca39747, Dca39797,
Dca39801, Dca39878, Dca39885, Dca39889, Dca39898, Dca39936, Dca40005, Dca40024, Dca40228, Dca40274, Dca40386, Dca40398, Dca4043, Dca40511, Dca40513, Dca40539, Dca40568, Dca40695, Dca40718, Dca40720, Dca40729, Dca40731, Dca40773, Dca40827, Dca40883,
Dca40920, Dca40934, Dca4096, Dca40984, Dca41002, Dca41148, Dca41357, Dca41372, Dca41423, Dca41458, Dca41743, Dca41749, Dca41777, Dca41900, Dca42031, Dca42088, Dca42089, Dca42112, Dca42178, Dca42195, Dca42246, Dca42255, Dca42266, Dca42269, Dca42286,
Dca42378, Dca42398, Dca42414, Dca42420, Dca42431, Dca4251, Dca42556, Dca42560, Dca42580, Dca42604, Dca42625, Dca42626, Dca42680, Dca42727, Dca42749, Dca42855, Dca42879, Dca42899, Dca43012, Dca43163, Dca43202, Dca43208, Dca43234, Dca43255, Dca43263,
Dca43274, Dca43281, Dca43311, Dca43386, Dca43491, Dca43508, Dca43539, Dca43651, Dca43670, Dca4371, Dca43836, Dca43843, Dca43846, Dca43869, Dca43881, Dca43890, Dca43923, Dca43985, Dca44072, Dca44073, Dca44106, Dca44230, Dca44255, Dca44418, Dca44432,
Dca44476, Dca44485, Dca44626, Dca44677, Dca44707, Dca44742, Dca44863, Dca45081, Dca45283, Dca45285, Dca45305, Dca45313, Dca45316, Dca45320, Dca45361, Dca45379, Dca45439, Dca45459, Dca45619, Dca45621, Dca4567, Dca45697, Dca45826, Dca45875, Dca46091,
Dca462, Dca46219, Dca46311, Dca4635, Dca46396, Dca46462, Dca46479, Dca46532, Dca4654, Dca46656, Dca46703, Dca46868, Dca46896, Dca46961, Dca46987, Dca47072, Dca47090, Dca47130, Dca4716, Dca47163, Dca47166, Dca47235, Dca4733, Dca47377, Dca4738,
Dca47420, Dca4744, Dca47450, Dca47462, Dca47537, Dca47539, Dca47557, Dca47601, Dca47604, Dca47637, Dca47686, Dca47724, Dca47756, Dca47768, Dca47771, Dca47775, Dca47816, Dca48016, Dca48064, Dca48077, Dca48174, Dca48540, Dca48570, Dca48573, Dca48579,
Dca48608, Dca48671, Dca48932, Dca48933, Dca490, Dca49025, Dca49052, Dca49134, Dca49158, Dca49320, Dca49538, Dca49577, Dca49608, Dca49645, Dca49688, Dca49813, Dca49870, Dca49890, Dca4992, Dca49948, Dca50060, Dca50070, Dca50157, Dca50182, Dca50191,
Dca5024, Dca50266, Dca50285, Dca50361, Dca50368, Dca50442, Dca50466, Dca50505, Dca50520, Dca50530, Dca50602, Dca50618, Dca50624, Dca50719, Dca50802, Dca50809, Dca50923, Dca5112, Dca51148, Dca51173, Dca51190, Dca51192, Dca51224, Dca51230, Dca51355,
Dca51394, Dca51435, Dca51464, Dca51515, Dca51577, Dca51583, Dca5164, Dca51688, Dca51694, Dca51702, Dca51729, Dca51765, Dca51860, Dca51904, Dca51954, Dca51964, Dca5198, Dca51988, Dca51995, Dca52093, Dca52116, Dca5213, Dca52251, Dca52258, Dca52334,
Dca5237, Dca52375, Dca52418, Dca5244, Dca5248, Dca52620, Dca52629, Dca52741, Dca52761, Dca52762, Dca52777, Dca52860, Dca52908, Dca52974, Dca52997, Dca53007, Dca53031, Dca53210, Dca53212, Dca53215, Dca53252, Dca53340, Dca53341, Dca53406, Dca53476,
Dca53556, Dca53560, Dca53695, Dca53799, Dca53917, Dca53949, Dca53966, Dca54010, Dca54038, Dca54055, Dca5409, Dca54137, Dca54200, Dca54201, Dca54202, Dca54219, Dca54296, Dca54332, Dca54393, Dca54401, Dca54420, Dca54423, Dca54444, Dca54658, Dca54664,
Dca54670, Dca54675, Dca54693, Dca54694, Dca54738, Dca54781, Dca54783, Dca54813, Dca54925, Dca54987, Dca550, Dca55044, Dca55071, Dca5511, Dca55126, Dca55128, Dca55147, Dca55238, Dca55250, Dca55333, Dca55337, Dca55351, Dca55357, Dca55442, Dca55506,
Dca55515, Dca55533, Dca55591, Dca55610, Dca55611, Dca5563, Dca55651, Dca5575, Dca55812, Dca55918, Dca5597, Dca56005, Dca56055, Dca56208, Dca56363, Dca56430, Dca56431, Dca56520, Dca56541, Dca56578, Dca56648, Dca56872, Dca56873, Dca56933, Dca56999,
Dca57072, Dca5709, Dca57190, Dca57235, Dca57289, Dca5730, Dca57301, Dca57305, Dca5732, Dca57322, Dca57326, Dca57353, Dca57415, Dca57536, Dca57581, Dca57791, Dca57812, Dca57837, Dca57844, Dca57876, Dca57877, Dca57878, Dca57879, Dca5788, Dca57974,
Dca58022, Dca58030, Dca58044, Dca5806, Dca58072, Dca58106, Dca58107, Dca58158, Dca58163, Dca58202, Dca58235, Dca58239, Dca58247, Dca58304, Dca58334, Dca58352, Dca58438, Dca58547, Dca58667, Dca58752, Dca58822, Dca58856, Dca58865, Dca58902, Dca58919,
Dca58944, Dca59001, Dca59070, Dca59093, Dca59113, Dca59185, Dca59197, Dca59209, Dca59275, Dca59292, Dca59298, Dca59339, Dca5939, Dca59426, Dca59474, Dca5954, Dca59828, Dca59874, Dca59912, Dca60155, Dca60219, Dca60276, Dca60293, Dca60295, Dca60415,
Dca60451, Dca60476, Dca60496, Dca6053, Dca6057, Dca60670, Dca6078, Dca60812, Dca60825, Dca60898, Dca60925, Dca60950, Dca60974, Dca61025, Dca61032, Dca61106, Dca6113, Dca61155, Dca61156, Dca61293, Dca61367, Dca61394, Dca61420, Dca61437, Dca61481,
Dca61488, Dca61511, Dca6153, Dca61585, Dca61599, Dca61645, Dca61690, Dca61694, Dca61725, Dca61726, Dca61744, Dca61888, Dca61905, Dca6194, Dca6196, Dca62094, Dca62127, Dca62128, Dca62364, Dca62448, Dca62491, Dca62526, Dca62527, Dca62532, Dca62555,
Dca6294, Dca6367, Dca6381, Dca6391, Dca647, Dca6499, Dca6621, Dca6639, Dca665, Dca6713, Dca6765, Dca683, Dca6841, Dca6919, Dca6926, Dca7016, Dca7064, Dca7160, Dca7207, Dca7218, Dca73, Dca7331, Dca7376, Dca7406, Dca7427,
Dca7439, Dca7476, Dca7484, Dca7491, Dca7524, Dca7651, Dca7671, Dca7687, Dca7698, Dca7700, Dca7820, Dca7852, Dca7857, Dca7866, Dca7923, Dca7980, Dca7989, Dca7999, Dca8106, Dca825, Dca8268, Dca828, Dca833, Dca8359, Dca8365,
Dca8378, Dca8384, Dca8436, Dca8464, Dca858, Dca8634, Dca8701, Dca8704, Dca8763, Dca8786, Dca8796, Dca883, Dca891, Dca9028, Dca9046, Dca9116, Dca916, Dca917, Dca9170, Dca9185, Dca9298, Dca9319, Dca9329, Dca9455, Dca9485,
Dca955, Dca9604, Dca977, Dca9830, Dca9831, Dca9931, Dca9937
